EMBL GEMs Alkalibacillus haloalkaliphilus C5: Pyrimidine metabolism
Organism: Alkalibacillus haloalkaliphilus C5
4 reactions and 4 genes.
The model file names no subsystems; reactions are grouped by the subsystem or pathway that their identifiers have in BiGG, VMH, KEGG or MetaCyc, so a group may be only a fragment of its pathway.

reaction | equation | compartment | EC | gene rule | PMID
DCMPDA: DCMP deaminase | DCMP + H+ + H2O ⇌ DUMP + Ammonium | cytosol | 3.5.4.12 | WP_017187327.1 | -
PYNP1: Pyrimidine-nucleoside phosphorylase (cytosine) | Cytosine + Alpha-D-Ribose 1-phosphate → Cytidine + Phosphate | cytosol | 2.4.2.2 | WP_017184974.1 | -
ITCY: ITP:cytidine 5'-phosphotransferase | Cytidine + ITP → CMP + H+ + IDP | cytosol | 2.7.1.48 | WP_040402230.1 | -
URIK3: Uridine kinase (ITP:Uridine) | ITP + Uridine → H+ + IDP + UMP | cytosol | 2.7.1.48 | WP_017185876.1 or WP_040402230.1 | -

Genes: WP_017187327.1, WP_040402230.1, WP_017184974.1, WP_017185876.1